2-deoxy-D-ribose 1-phosphate degradation in Halalkalibacter wakoensis JCM 9140

Class: Carbohydrate degradation. Proteins placed by automatic annotation (unreviewed entries).

Sub-pathway: D-glyceraldehyde 3-phosphate and acetaldehyde from 2-deoxy-alpha-D-ribose 1-phosphate
Step 2 of 2: deoxyribose-phosphate aldolase (EC 4.1.2.4). Genes: deoC (JCM9140_3071, W4Q4G9)
  2-deoxy-D-ribose 5-phosphate = D-glyceraldehyde 3-phosphate + acetaldehyde [RHEA:12821]
